ATP-dependent chromatin remodeling - Zymoseptoria tritici
KEGG pathway ztr03082
Organism: Zymoseptoria tritici (Eukaryotes > Fungi > Ascomycetes > Dothideomycetes)
Derived from the reference map by orthology, which does not show that the pathway is active here.
Class: Genetic Information Processing > Chromosome

[Genes]
  MYCGRDRAFT_98268: chromatin-remodeling ATPase [K11654; EC 5.6.2.-]
  MYCGRDRAFT_20574: chromatin remodeling complex WSTF-ISWI, small subunit [K11654; EC 5.6.2.-]
  NFC2401 (MYCGRDRAFT_110427): nucleosome remodeling complex, CAF-I subunit [K10752]
  MYCGRDRAFT_88966: SNF2 family DNA-dependent ATPase [K11643; EC 5.6.2.-]
  HDA2402 (MYCGRDRAFT_51809): histone deacetylase [K06067; EC 3.5.1.98]
  MYCGRDRAFT_86354: SWI/SNF chromatin remodeling complex protein [K11648]
  MYCGRDRAFT_76010: SWI/SNF complex protein [K11649]
  MYCGRDRAFT_65583: SWI/SNF complex protein [K11650]
  MYCGRDRAFT_87035: SNF2 family DNA-dependent ATPase domain-containing protein [K11665; EC 5.6.2.-]
  MYCGRDRAFT_37176: hypothetical protein [K11667]
  MYCGRDRAFT_76924: hypothetical protein [K05610; EC 3.4.19.12]
  MYCGRDRAFT_75993: hypothetical protein [K05610; EC 3.4.19.12]
  RUVBL2402 (MYCGRDRAFT_98372): ATP-dependent DNA helicase pontin [K04499; EC 5.6.2.4]
  RUVBL2401 (MYCGRDRAFT_68553): ATP-dependent DNA helicase reptin [K11338; EC 5.6.2.3]
  ARP2402 (MYCGRDRAFT_67759): actin-related protein, ARP5 class [K11672]
  ARP2404 (MYCGRDRAFT_67951): actin-related protein, ARP8 class [K11673]
  MYCGRDRAFT_73913: hypothetical protein [K11675]
  MYCGRDRAFT_110255: hypothetical protein [K11676]
  MYCGRDRAFT_99027: hypothetical protein [K03140]
  ARP2407 (MYCGRDRAFT_76713): actin-related protein, ARP4 class [K11400]
  MYCGRDRAFT_117720: SNF2 family DNA-dependent ATPase [K11661; EC 5.6.2.-]
  MYCGRDRAFT_17722: hypothetical protein [K11341]
  MYCGRDRAFT_91745: hypothetical protein [K11664]
  HTA2402 (MYCGRDRAFT_106181): histone 2A [K11251]
  HTA2401 (MYCGRDRAFT_46643): histone 2A [K11251]
  ARP2405 (MYCGRDRAFT_69260): actin-related protein, ARP6 class [K11662]
  MYCGRDRAFT_61343: hypothetical protein [K08874]
  MYCGRDRAFT_53755: hypothetical protein [K11339]
  MYCGRDRAFT_96434: hypothetical protein [K11343]
  EPL2401 (MYCGRDRAFT_101007): Polycomb enhancer protein [K11322]
  MYCGRDRAFT_43038: hypothetical protein [K11344]
  HAM2402 (MYCGRDRAFT_101232): histone acetyltransferase, MYST family [K11304; EC 2.3.1.48]
